One subsystem of Gut microbiome atlas model msp_1108, a genome-scale metabolic model of unclassified Bacteroidales (metagenomic species pangenome msp_1108): 3 reactions.
The model file names no subsystems; reactions are grouped by the subsystem or pathway that their identifiers have in BiGG, VMH, KEGG or MetaCyc, so a group may be only a fragment of its pathway.

1. Acetyl-CoA:orthophosphate acetyltransferase, EC 2.3.1.8
   Phosphate + Acetyl-CoA + H+ <=> CoA + Acetylphosphate  (cytosol)

2. ATP:acetate phosphotransferase, EC 2.7.2.1, 2.7.2.15
   ADP + Acetylphosphate => ATP + Acetate + H+  (cytosol)

3. rxn01758
   H2O + NAD + 3-Sulfinoalanine => NADH + H+ + L-Cysteate  (cytosol)

Subsystem: Taurine and hypotaurine metabolism